Pathway: D-Amino acid metabolism - Yoonia phaeophyticola
KEGG pathway yphy00470
Organism: Yoonia phaeophyticola (Prokaryotes > Bacteria > Alphaproteobacteria > Yoonia)
Projected from a reference pathway through KEGG orthologs, so not all of it need apply to this organism.
Class: Metabolism > Metabolism of other amino acids

Reactions
- D-Arginine => 5-Guanidino-2-oxopentanoate. D-Arginine + Acceptor + H2O <=> 5-Guanidino-2-oxopentanoate + Ammonia + Reduced acceptor (R11018, EC 1.4.99.6). Catalysed by D-arginine dehydrogenase: AABB29_18745.
- D-Ornithine <=> 5-Amino-2-oxopentanoic acid. D-Ornithine + 2-Oxo acid <=> 5-Amino-2-oxopentanoic acid + D-Amino acid (R02459, EC 2.6.1.21). Catalysed by D-alanine transaminase: AABB29_04490.
- D-Arginine <=> 5-Guanidino-2-oxopentanoate. D-Arginine + 2-Oxo acid <=> 5-Guanidino-2-oxopentanoate + D-Amino acid (R02924, EC 2.6.1.21). Catalysed by D-alanine transaminase: AABB29_04490.
- L-Alanine <=> D-Alanine (R00401, EC 5.1.1.1). Catalysed by alanine racemase: alr (AABB29_14295).
- D-Alanine <=> Pyruvate. D-Alanine + 2-Oxoglutarate <=> Pyruvate + D-Glutamate (R01148, EC 2.6.1.21). Catalysed by D-alanine transaminase: AABB29_04490.
- D-Alanine => D-Alanyl-D-alanine. ATP + 2 D-Alanine <=> ADP + Orthophosphate + D-Alanyl-D-alanine (R01150, EC 6.3.2.4). Catalysed by D-alanine-D-alanine ligase: AABB29_10980.
- D-Alanine <=> Pyruvate. D-Amino acid + Pyruvate <=> 2-Oxo acid + D-Alanine (R01344, EC 2.6.1.21). Catalysed by D-alanine transaminase: AABB29_04490.
- L-Aspartate <=> D-Aspartate (R00491, EC 5.1.1.13). Catalysed by aspartate racemase: AABB29_05420.
- D-Glutamine => D-Glutamate. D-Glutamine + H2O <=> D-Glutamate + Ammonia (R01579, EC 3.5.1.2). Catalysed by phosphoribosylformylglycinamidine synthase subunit PurQ / glutaminase: purQ (AABB29_13325).
- D-Glutamate => UDP-N-acetylmuramoyl-L-alanyl-D-glutamate. ATP + UDP-N-acetylmuramoyl-L-alanine + D-Glutamate <=> ADP + Orthophosphate + UDP-N-acetylmuramoyl-L-alanyl-D-glutamate (R02783, EC 6.3.2.9). Catalysed by UDP-N-acetylmuramoylalanine--D-glutamate ligase: murD (AABB29_10925).
- D-Glutamate => N-Acetyl-D-glutamate. D-Glutamate + Acetyl-CoA <=> N-Acetyl-D-glutamate + CoA (R13096, EC 2.3.1.-). Catalysed by D-glutamate N-acetyltransferase: dgcN (AABB29_04480).
- N-Acetyl-D-glutamate <=> N-Acetyl-L-glutamate (R13097, EC 5.1.1.25). Catalysed by L-Ala-D/L-Glu epimerase / N-acetyl-D-glutamate racemase: dgcA (AABB29_04485).
- L-Glutamate <=> D-Glutamate (R00260, EC 5.1.1.3). Catalysed by glutamate racemase: AABB29_12500.
- L-Ornithine <=> D-Ornithine (R00672, EC 5.1.1.12). Catalysed by ornithine racemase: AABB29_12865.
- D-Phenylalanine => Phenylpyruvate. D-Phenylalanine + H2O + Quinone <=> Phenylpyruvate + Ammonia + Hydroquinone (R01374, EC 1.4.5.1). Catalysed by D-amino-acid dehydrogenase: AABB29_02295.
- D-Phenylalanine <=> Phenylpyruvate. D-Phenylalanine + 2-Oxoglutarate <=> Phenylpyruvate + D-Glutamate (R01582, EC 2.6.1.21). Catalysed by D-alanine transaminase: AABB29_04490.
- LL-2,6-Diaminoheptanedioate <=> meso-2,6-Diaminoheptanedioate (R02735, EC 5.1.1.7). Catalysed by diaminopimelate epimerase: dapF (AABB29_19850).
- meso-2,6-Diaminoheptanedioate => L-Lysine. meso-2,6-Diaminoheptanedioate <=> L-Lysine + CO2 (R00451, EC 4.1.1.20). Catalysed by diaminopimelate decarboxylase: lysA (AABB29_05210).
- D-Lysine => 6-Amino-2-oxohexanoate. D-Lysine + 2-Oxo acid <=> 6-Amino-2-oxohexanoate + D-Amino acid (R02851, EC 2.6.1.21). Catalysed by D-alanine transaminase: AABB29_04490.
